Cysteine biosynthesis in Bacterioplanoides SCSIO 12839

Genome GCF_024397975.1 (Gammaproteobacteria); 6 of 8 orthologous groups present.

- CysN, Sulfate adenylyltransferase large subunit (COG2895; EC 2.7.7.4): KFF03_RS07525 (WP_255860368.1, 536 aa)
- CysC, Adenylylsulfate kinase (COG0529; EC 2.7.1.25): KFF03_RS14920 (WP_255857709.1, 204 aa)
- CysH, Phosphoadenylyl sulfate (PAPS) reductase (COG0175; EC 1.8.4.8): KFF03_RS07520 (WP_255860367.1, 302 aa), KFF03_RS08145 (WP_255860570.1, 527 aa), KFF03_RS09530 (WP_255856663.1, 241 aa)
- CysI, Sulfite reductase beta subunit (hemoprotein) (COG0155; EC 1.8.1.2): KFF03_RS09415 (WP_255856640.1, 553 aa)
- CysE, Serine acetyltransferase (COG1045; EC 2.3.1.30): KFF03_RS06295 (WP_255859829.1, 165 aa), KFF03_RS12880 (WP_255857330.1, 280 aa)
- CysK, Cysteine synthase (COG0031; EC 2.5.1.47): KFF03_RS07275 (WP_255860279.1, 315 aa), KFF03_RS11720 (WP_255857107.1, 312 aa)
Not found in this genome: MET3 (COG2046), CysJ (COG0369)
